Carbohydrate-active enzymes of one genome, by CAZy family (locus or protein name [GenBank protein]).
Glycoside Hydrolases (GH) in 31 proteins; GlycosylTransferases (GT) in 39 proteins; Polysaccharide Lyases (PL) in 2 proteins; Carbohydrate Esterases (CE) in 2 proteins; Auxiliary Activitys (AA) in 1 proteins; Carbohydrate-Binding Modules (CBM) in 7 proteins

GH3
  OGV25_07330 (NagZ) [WPM29129.1]
  OGV25_21410 (BglX) [WPM25714.1]
GH8
  OGV25_14445 (BcsZ) [WPM24569.1]
GH13
  OGV25_07895 [WPM28076.1]
  OGV25_11250 (TreS) [WPM28632.1]
  OGV25_07935 [WPM28084.1]
  OGV25_07900 (TreS) [WPM28077.1]
GH15
  OGV25_07970 [WPM28089.1]
GH17+GT2
  OGV25_04945 [WPM27610.1]
GH23
  OGV25_16245 [WPM24872.1]
  OGV25_12955 [WPM28903.1]
  OGV25_07260 [WPM27970.1]
  OGV25_17000 [WPM25001.1]
  OGV25_04465 (MltF) [WPM27535.1]
GH23+CBM50+CBM50
  OGV25_17430 [WPM25076.1]
GH24
  OGV25_00480 [WPM26861.1]
GH28
  OGV25_12495 [WPM28832.1]
GH50
  OGV25_20255 [WPM25522.1]
GH73
  OGV25_18570 (FlgJ) [WPM25263.1]
GH102
  OGV25_24615 [WPM26257.1]
GH103
  OGV25_23800 (MltB) [WPM26116.1]
  OGV25_23765 [WPM26110.1]
GH148
  OGV25_11645 [WPM28695.1]
GH186
  OGV25_24900 [WPM26306.1]
GHnc
  OGV25_21200 [WPM25681.1]
  OGV25_23455 [WPM26059.1]
  OGV25_06570 (MltG) [WPM27871.1]
  OGV25_23795 [WPM26115.1]
GT2
  OGV25_14455 (BcsA) [WPM24571.1]
  OGV25_11680 [WPM28701.1]
  OGV25_12590 [WPM28849.1]
  OGV25_11695 [WPM28704.1]
  OGV25_24895 (MdoH) [WPM26305.1]
  OGV25_18455 [WPM25242.1]
  OGV25_20555 [WPM25575.1]
  OGV25_18460 [WPM25243.1]
  OGV25_22195 [WPM25842.1]
  OGV25_05945 [WPM27779.1]
GT2+GTnc+GTnc
  OGV25_18450 [WPM25241.1]
GT4
  OGV25_07225 (fragment) [WPM27965.1]
  OGV25_11690 [WPM28703.1]
  OGV25_21590 [WPM25746.1]
  OGV25_24450 [WPM26227.1]
  OGV25_24475 [WPM26231.1]
  OGV25_05900 [WPM27770.1]
  OGV25_06020 [WPM27794.1]
  OGV25_03300 [WPM27337.1]
  OGV25_05995 [WPM27789.1]
  OGV25_01020 [WPM26959.1]
  OGV25_05930 (fragment) [WPM27776.1]
  OGV25_06000 [WPM27790.1]
GT5
  OGV25_07950 (GlgA) [WPM28086.1]
GT9
  OGV25_01010 (WaaF) [WPM26958.1]
GT19
  OGV25_05060 (LpxB) [WPM27631.1]
GT26
  OGV25_11700 [WPM28705.1]
GT28
  OGV25_21940 (MurG) [WPM25804.1]
GT30
  OGV25_24400 (WaaA) [WPM26219.1]
GT51
  OGV25_25305 (MtgA) [WPM26374.1]
  OGV25_22800 (MrcB) [WPM25945.1]
  OGV25_02335 (PbpC) [WPM27180.1]
GT73
  OGV25_13290 [WPM28955.1]
GT104
  OGV25_06245 (EarP) [WPM27826.1]
GT121
  OGV25_24440 [WPM26225.1]
GTnc
  OGV25_24455 [WPM26228.1]
  OGV25_24460 [WPM26229.1]
PL5
  OGV25_22225 [WPM25848.1]
PL7
  OGV25_13655 [WPM29019.1]
CE4
  OGV25_18065 (PuuE) [WPM25175.1]
CE11
  OGV25_21910 (LpxC) [WPM25799.1]
AA10
  OGV25_22525 [WPM25900.1]
CBM48+GH13
  OGV25_07905 (GlgB) [WPM28078.1]
  OGV25_07925 (GlgX) [WPM28082.1]
  OGV25_07945 (TreZ) [WPM28085.1]
CBM50
  OGV25_05145 [WPM29118.1]
  OGV25_24260 [WPM26194.1]
  OGV25_00250 (LysM) [WPM26823.1]

Name of this entry: Pseudomonas sp. P1B16.